One subsystem of AGORA2 Comamonas testosteroni CNB 2, a genome-scale metabolic model of Comamonas testosteroni CNB 2, version 2.01: 30 reactions and 16 genes.

1. 3-deoxy-D-manno-octulosonic-acid 8-phosphate synthease, reversible, EC 2.5.1.55
   D-Arabinose 5-phosphate + H2O + Phosphoenolpyruvate <=> 3-Deoxy-D-manno-octulosonate 8-phosphate + phosphate  (cytosol)
   Genes: g.2973.peg.225

2. 3-deoxy-manno-octulosonate-8-phosphatase, EC 3.1.3.45
   H2O + 3-Deoxy-D-manno-octulosonate 8-phosphate => 3-Deoxy-D-manno-2-octulosonate + phosphate  (cytosol)
   Genes: g.2973.peg.4813

3. 3-deoxy-manno-octulosonate cytidylyltransferase, EC 2.7.7.38
   CTP + 3-Deoxy-D-manno-2-octulosonate => CMP-3-deoxy-D-manno-octulosonate + Diphosphate  (cytosol)
   Genes: g.2973.peg.2217 or g.2973.peg.2885

4. 3-deoxy-D-manno-octulosonic acid transferase, EC 2.4.99.13
   CMP-3-deoxy-D-manno-octulosonate + KDO-lipid IV(A) <=> CMP + H+ + KDO(2)-lipid IV(A)  (cytosol)
   Genes: g.2973.peg.1476

5. Endotoxin Synthesis (lauroyl transferase), EC 2.3.1.-
   Dodecanoyl-ACP (n-C12:0ACP) + KDO(2)-lipid IV(A) => acyl carrier protein + KDO(2)-lipid IV(A) with laurate  (cytosol)
   Genes: g.2973.peg.4561 or g.2973.peg.4829

6. Endotoxin Synthesis (myristoyl transferase), EC 2.3.1.-
   KDO(2)-lipid IV(A) with laurate + Myristoyl-ACP (n-C14:0ACP) => acyl carrier protein + KDO(2)-lipid (A)  (cytosol)

7. heptosyltransferase I (LPS core synthesis), EC 2.4.1.-
   ADP-L-glycero-D-manno-heptose + KDO(2)-lipid (A) => ADP + H+ + heptosyl-kdo2-lipidA  (cytosol)

8. heptosyltransferase II (LPS core synthesis), EC 2.4.1.-
   ADP-L-glycero-D-manno-heptose + heptosyl-kdo2-lipidA => ADP + H+ + heptosyl-heptosyl-kdo2-lipidA  (cytosol)

9. LPS heptose kinase I (LPS core synthesis), EC 2.7.1.166
   ATP + heptosyl-heptosyl-kdo2-lipidA => ADP + H+ + phospho-heptosyl-heptosyl-kdo2-lipidA  (cytosol)

10. heptosyltransferase III (LPS core synthesis), EC 2.4.1.-
   ADP-L-glycero-D-manno-heptose + phospho-heptosyl-heptosyl-kdo2-lipidA => ADP + H+ + heptosyl-phospho-heptosyl-heptosyl-kdo2-lipidA  (cytosol)

11. LPS heptose kinase II (LPS core synthesis), EC 2.7.1.167
   ATP + heptosyl-phospho-heptosyl-heptosyl-kdo2-lipidA => ADP + H+ + phospho-heptosyl-phospho-heptosyl-heptosyl-kdo2-lipidA  (cytosol)

12. 3-deoxy-D-manno-octulosonic acid transferase III (LPS core biosynthesis), EC 2.4.99.12
   CMP-3-deoxy-D-manno-octulosonate + phospho-heptosyl-phospho-heptosyl-heptosyl-kdo2-lipidA => CMP + H+ + kdo-phospho-heptosyl-phospho-heptosyl-heptosyl-kdo2-lipidA  (cytosol)

13. rhamnosyltransferase I (LPS core biosynthesis), EC 2.4.1.-
   dTDP-L-rhamnose + kdo-phospho-heptosyl-phospho-heptosyl-heptosyl-kdo2-lipidA => dTDP + H+ + inner core oligosaccharide lipid A (E coli)  (cytosol)

14. glucosyltransferase I (LPS core synthesis), EC 2.4.1.-
   inner core oligosaccharide lipid A (E coli) + UDPglucose => glucosyl-inner core oligosaccharide lipid A + H+ + UDP  (cytosol)

15. galactosyltransferase I (LPS core synthesis), EC 2.4.1.-
   glucosyl-inner core oligosaccharide lipid A + UDPglucose => galactosyl-glucosyl-inner core oligosaccharide lipid A + H+ + UDP  (cytosol)

16. glucosyltransferase II (LPS core synthesis), EC 2.4.1.-
   galactosyl-glucosyl-inner core oligosaccharide lipid A + UDPglucose => glucosyl-galactosyl-glucosyl-inner core oligosaccharide lipid A + H+ + UDP  (cytosol)

17. glucosyltransferase III (LPS core synthesis), EC 2.4.1.-
   glucosyl-galactosyl-glucosyl-inner core oligosaccharide lipid A + UDPglucose => glucosyl-glucosyl-galactosyl-glucosyl-inner core oligosaccharide lipid A + H+ + UDP  (cytosol)

18. heptosyltransferase IV (LPS core synthesis), EC 2.4.1.56
   ADP-L-glycero-D-manno-heptose + glucosyl-glucosyl-galactosyl-glucosyl-inner core oligosaccharide lipid A => ADP + core oligosaccharide lipid A + H+  (cytosol)

19. 3-deoxy-D-manno-octulosonic acid transferase, EC 2.4.99.12
   CMP-3-deoxy-D-manno-octulosonate + 2,3,23-Tetrakis(beta-hydroxymyristoyl)-D-glucosaminyl-1,6-beta-D-glucosamine 1,4-bisphosphate => CMP + H+ + KDO-lipid IV(A)  (cytosol)
   Genes: g.2973.peg.1476

20. sedoheptulose 7-phosphate isomerase (reversible), EC 5.3.1.-
   Sedoheptulose 7-phosphate <=> D-Glycero-D-manno-heptose 7-phosphate  (cytosol)

21. D-glycero-D-manno-heptose 7-phosphate kinase, EC 2.7.1.167, 2.7.7.70
   ATP + D-Glycero-D-manno-heptose 7-phosphate => ADP + D-Glycero-D-manno-heptose 1,7-bisphosphate + H+  (cytosol)

22. D-glycero-D-manno-heptose 1,7-bisphosphate phosphatase, EC 3.1.3.82, 3.1.3.83
   D-Glycero-D-manno-heptose 1,7-bisphosphate + H2O => D-Glycero-D-manno-heptose 1-phosphate + phosphate  (cytosol)
   Genes: g.2973.peg.3590

23. D-glycero-D-manno-hepose 1-phosphate adenyltransferase, EC 2.7.1.167, 2.7.7.70
   ATP + D-Glycero-D-manno-heptose 1-phosphate + H+ => ADP-D-glycero-D-manno-heptose + Diphosphate  (cytosol)

24. ADP-D-glycero-D-manno-heptose epimerase, EC 5.1.3.20
   ADP-D-glycero-D-manno-heptose => ADP-L-glycero-D-manno-heptose  (cytosol)

25. dTDP-4-dehydrorhamnose reductase, reversible, EC 1.1.1.133
   dTDP-4-dehydro-6-deoxy-L-mannose(2-) + H+ + NADPH <=> dTDP-L-rhamnose + NADP+  (cytosol)
   Genes: (g.2973.peg.3342 or g.2973.peg.2660 or g.2973.peg.3453) or (g.2973.peg.3453 or g.2973.peg.3342 or g.2973.peg.2660)

26. UDP-3-O-acetylglucosamine deacetylase, EC 3.5.1.108
   H2O + UDP-3-O-(3-hydroxytetradecanoyl)-N-acetylglucosamine => Acetate + UDP-3-O-(3-hydroxytetradecanoyl)-D-glucosamine  (cytosol)
   Genes: g.2973.peg.3315

27. UDP-3-O-(3-hydroxymyristoyl)glucosamine acyltransferase, EC 2.3.1.191
   (R)-3-Hydroxytetradecanoyl-[acyl-carrier protein] + UDP-3-O-(3-hydroxytetradecanoyl)-D-glucosamine => acyl carrier protein + H+ + UDP-2,3-bis(3-hydroxytetradecanoyl)glucosamine  (cytosol)
   Genes: g.2973.peg.2096

28. Lipid A disaccaride synthase, EC 2.4.1.182
   2,3-Bis(3-hydroxytetradecanoyl)-beta-D-glucosaminyl 1-phosphate + UDP-2,3-bis(3-hydroxytetradecanoyl)glucosamine => H+ + Lipid A Disaccharide + UDP  (cytosol)
   Genes: g.2973.peg.2818

29. Tetraacyldisaccharide 4kinase, EC 2.7.1.130
   ATP + Lipid A Disaccharide => ADP + H+ + 2,3,23-Tetrakis(beta-hydroxymyristoyl)-D-glucosaminyl-1,6-beta-D-glucosamine 1,4-bisphosphate  (cytosol)
   Genes: g.2973.peg.2618

30. UDP-sugar hydrolase, EC 3.6.1.45
   H2O + UDP-2,3-bis(3-hydroxytetradecanoyl)glucosamine => 2 H+ + 2,3-Bis(3-hydroxytetradecanoyl)-beta-D-glucosaminyl 1-phosphate + UMP  (cytosol)
   Genes: g.2973.peg.159

Subsystem: Lipopolysaccharide biosynthesis